Organism: Aureimonas ureilytica. Proteins placed by automatic annotation (unreviewed entries).

Member: gamma-glutamyltransferase (EC 2.3.2.2); glutathione gamma-glutamate hydrolase (EC 3.4.19.13). Genes: ggt (NS365_16330, A0A175RL79)
  an N-terminal (5-L-glutamyl)-[peptide] + an alpha-amino acid = 5-L-glutamyl amino acid + an N-terminal L-alpha-aminoacyl-[peptide] [RHEA:23904]
  glutathione + H2O = L-cysteinylglycine + L-glutamate [RHEA:28807]
  an S-substituted glutathione + H2O = an S-substituted L-cysteinylglycine + L-glutamate [RHEA:59468]

Pathway: glutathione metabolism (sulfur metabolism) in Aureimonas ureilytica.
